Peptidoglycan biosynthesis in Dorea sp. CAG:105 (metagenomic species pangenome msp_0604)
Subsystem of Gut microbiome atlas model msp_0604, a genome-scale metabolic model of Dorea sp. CAG:105 (metagenomic species pangenome msp_0604). It holds 10 reactions.
The model file names no subsystems; reactions are grouped by the subsystem or pathway that their identifiers have in BiGG, VMH, KEGG or MetaCyc, so a group may be only a fragment of its pathway.

reaction | equation | compartment | EC | gene rule | PMID
UDP-N-acetylmuramoyl-L-alanyl-D-glutamate:L-lysine ligase | ATP + L-Lysine + UDP-N-acetylmuramoyl-L-alanyl-D-glutamate -> ADP + Phosphate + H+ + UDP-N-acetylmuramoyl-L-alanyl-D-glutamyl-L-lysine | cytosol | 6.3.2.7 | - | -
UDP-N-acetylmuramoyl-L-alanyl-D-glutamyl-L-lysine:alanyl-D-alanine | ATP + Ala-Ala + UDP-N-acetylmuramoyl-L-alanyl-D-glutamyl-L-lysine -> ADP + Phosphate + H+ + UDP-N-acetylmuramoyl-L-alanyl-D-glutamyl-L-lysyl-D-alanyl-D-alanine | cytosol | 6.3.2.10 | - | -
UDP-N-acetylmuramoyl-L-alanyl-D-glutamate:L-lysine ligase | ATP + L-Lysine + UDP-N-acetylmuramoyl-L-alanyl-D-glutamate -> ADP + Phosphate + H+ + UDP-N-acetylmuramoyl-L-alanyl-gamma-D-glutamyl-L-lysine | cytosol | 6.3.2.7 | - | -
UDP-N-acetylmuramoyl-L-alanyl-D-glutamyl-L-lysine:alanyl-D-alanine | ATP + Ala-Ala + UDP-N-acetylmuramoyl-L-alanyl-gamma-D-glutamyl-L-lysine -> ADP + Phosphate + H+ + UDPMurAc(oyl-L-Ala-D-gamma-Glu-L-Lys-D-Ala-D-Ala) | cytosol | 6.3.2.10 | - | -
UDPMurAc(oyl-L-Ala-D-gamma-Glu-L-Lys-D-Ala-D-Ala):undecaprenyl- | Undecaprenylphosphate + UDPMurAc(oyl-L-Ala-D-gamma-Glu-L-Lys-D-Ala-D-Ala) <-> UMP + MurAc(oyl-L-Ala-D-gamma-Glu-L-Lys-D-Ala-D-Ala)-diphospho- undecaprenol | cytosol | 2.7.8.13 | - | -
UDPMurAc(oyl-L-Ala-D-gamma-Glu-L-Lys-D-Ala-D-Ala):undecaprenyl- | Undecaprenylphosphate + UDP-N-acetylmuramoyl-L-alanyl-D-glutamyl-6-carboxy-L-lysyl-D-alanyl- D-alanine <-> UMP + Undecaprenyl-diphospho-N-acetylmuramoyl-L-alanyl-D-glutamyl-meso-2-6-diaminopimeloyl-D-alanyl-D-alanine | cytosol | 2.7.8.13 | - | -
UDP-N-acetylglucosamine-N-acetylmuramyl-(pentapeptide)pyrophosphoryl-undecaprenol N-acetylglucosamine transferase | UDP-N-acetylglucosamine + Undecaprenyl-diphospho-N-acetylmuramoyl-L-alanyl-D-glutamyl-meso-2-6-diaminopimeloyl-D-alanyl-D-alanine <-> UDP + Undecaprenyl-diphospho-N-acetylmuramoyl--N-acetylglucosamine-L-ala-D-glu-meso-2-6-diaminopimeloyl-D-ala-D-ala | cytosol | 2.4.1.227 | - | -
UDP-N-acetylglucosamine-N-acetylmuramyl-(pentapeptide)pyrophosphoryl-undecaprenol N-acetylglucosamine transferase | UDP-N-acetylglucosamine + MurAc(oyl-L-Ala-D-gamma-Glu-L-Lys-D-Ala-D-Ala)-diphospho- undecaprenol <-> UDP + Undecaprenyl-diphospho-N-acetylmuramoyl-(N-acetylglucosamine)-L-alanyl-gamma-D-glutamyl-L-lysyl-D-alanyl-D-alanine | cytosol | 2.4.1.227 | - | -
Undecaprenyl-diphospho-N-acetylmuramoyl-(N-acetylglucosamine)- | ATP + NH3 + Undecaprenyl-diphospho-N-acetylmuramoyl-(N-acetylglucosamine)-L-alanyl-gamma-D-glutamyl-L-lysyl-D-alanyl-D-alanine -> ADP + Phosphate + H+ + Undecaprenyl-diphospho-N-acetylmuramoyl-(N-acetylglucosamine)-L-alanyl-D-isoglutaminyl-L-lysyl-D-alanyl-D-alanine | cytosol | 6.3.1.2 | - | -
Undecaprenyl-diphosphate phosphohydrolase | H2O + Bactoprenyl diphosphate -> Phosphate + H+ + Undecaprenylphosphate | cytosol | 3.6.1.27 | - | -